2,3-Dihydroxybenzoate Biosynthesis (SMP0364716, PW370572)

Organism: Parabacteroides johnsonii DSM 18315
Category: Metabolite Pathway / Metabolic
Propagated by homology from SMP0000774

Reactions among these elements
1. Chorismate => isochorismate; enzyme: Isochorismate synthase

Compounds and other labels in the diagram
(2S,3S)-2,3-dihydroxy-2,3-dihydrobenzoate; 2-Carboxymuconate; 2-Pyrocatechuic acid; Chorismate; Hydrogen Ion; isochorismate; NAD; NADH; Oxygen; Pyruvic acid; Water

Summary
2,3-Dihydroxybenzoate, also known as 2-pyrochatechuic acid or hypogallic acid, is a phenol compound found in bacteria that can be a component of siderophores. These are compounds that strongly bind iron molecules and allow them to be taken up and used by the bacteria in cases of iron scarcity. An example of a siderophore in E. coli is enterobactin, which can be produced from 2,3-dihydroxybenzoate as part of the enterobactin biosynthesis pathway. In this pathway, chorismate, which is the product of the chorismate biosynthesis pathway, is converted to isochorismate in a reaction catalyzed by isochorismate synthase. Following this, a water molecule is added to isochorismate by isochorismatase, which then removes a pyruvic acid molecule as a byproduct, and forms (2S, 3S)-2,3-dihydroxy-2,3-dihydrobenzoate. Finally, 2,3-dihydro-2,3-dihydroxybenzoate dehydrogenase catalyzes the dehydrogenation of (2S, 3S)-2,3-dihydroxy-2,3-dihydrobenzoate into 2-pyrocatechuric acid (2,3-dihydroxybenzoate), using NAD as a cofactor. 2-Pyrocatechuric acid can then be used as a part of the enterobactin biosynthesis pathway, or it can be converted to 2-carboxymuconate by blue copper oxidase cueO.